Gluconeogenesis in Halorientalis regularis

Class: Carbohydrate biosynthesis. Proteins placed by automatic annotation (unreviewed entries).

Member: pyruvate, water dikinase (EC 2.7.9.2). Genes: SAMN05216218_104231 (A0A1G7J7T7)
  pyruvate + ATP + H2O = phosphoenolpyruvate + AMP + phosphate + 2 H(+) [RHEA:11364]
Member: glucose-6-phosphate isomerase (EC 5.3.1.9). Genes: pgi (SAMN05216218_106211, A0A1G7L9F2)
  alpha-D-glucose 6-phosphate = beta-D-fructose 6-phosphate [RHEA:11816]
Member: triose-phosphate isomerase (EC 5.3.1.1). Genes: tpiA (SAMN05216218_101448, A0A1G7G1A7)
  D-glyceraldehyde 3-phosphate = dihydroxyacetone phosphate [RHEA:18585]
Member: phosphoenolpyruvate carboxykinase (ATP) (EC 4.1.1.49). Genes: SAMN05216218_10338 (A0A1G7HIJ4)
  oxaloacetate + ATP = phosphoenolpyruvate + ADP + CO2 [RHEA:18617]
